A KEGG organism pathway
Organism: Desulfosudis oleivorans (Prokaryotes > Bacteria > Thermodesulfobacteriota > Desulfosudis)
Derived from the reference map by orthology, which does not show that the pathway is active here.

## Reaction sequence 1 (genes listed for only part of it)
1. D-Erythrose 4-phosphate <=> 4-Phospho-D-erythronate. D-Erythrose 4-phosphate + NAD+ + H2O <=> 4-Phospho-D-erythronate + NADH + H+ (R01825, EC 1.2.1.72). Catalysed by D-erythrose 4-phosphate dehydrogenase: Dole_2195.
2. 4-Phospho-D-erythronate <=> 2-Oxo-3-hydroxy-4-phosphobutanoate. Reaction R04210. No gene is listed for this step.
3. 2-Oxo-3-hydroxy-4-phosphobutanoate <=> O-Phospho-4-hydroxy-L-threonine. O-Phospho-4-hydroxy-L-threonine + 2-Oxoglutarate <=> 2-Oxo-3-hydroxy-4-phosphobutanoate + L-Glutamate (R05085, EC 2.6.1.52). Catalysed by phosphoserine aminotransferase: Dole_3221.
4. O-Phospho-4-hydroxy-L-threonine => 2-Amino-3-oxo-4-phosphonooxybutyrate. O-Phospho-4-hydroxy-L-threonine + NAD+ <=> 2-Amino-3-oxo-4-phosphonooxybutyrate + NADH + H+ (R05681, EC 1.1.1.262). Catalysed by 4-hydroxythreonine-4-phosphate dehydrogenase: Dole_0633.
5. 2-Amino-3-oxo-4-phosphonooxybutyrate => 3-Amino-2-oxopropyl phosphate. 2-Amino-3-oxo-4-phosphonooxybutyrate <=> 3-Amino-2-oxopropyl phosphate + CO2 (R07406, EC 1.1.1.262). Catalysed by 4-hydroxythreonine-4-phosphate dehydrogenase: Dole_0633.
6. 3-Amino-2-oxopropyl phosphate => Pyridoxine phosphate. 3-Amino-2-oxopropyl phosphate + 1-Deoxy-D-xylulose 5-phosphate <=> Pyridoxine phosphate + Orthophosphate + 2 H2O (R05838, EC 2.6.99.2). Catalysed by pyridoxine 5-phosphate synthase: Dole_0776.
7. Pyridoxine phosphate => Pyridoxal phosphate. Reaction R00278. No gene is listed for this step.

## Further reactions
O-Phospho-4-hydroxy-L-threonine => 4-Hydroxy-L-threonine. O-Phospho-4-hydroxy-L-threonine + H2O <=> 4-Hydroxy-L-threonine + Orthophosphate (R05086, EC 4.2.3.1). Catalysed by threonine synthase: Dole_2746.

Name of this pathway: Vitamin B6 metabolism - Desulfosudis oleivorans
KEGG pathway dol00750
Class: Metabolism > Metabolism of cofactors and vitamins
